# Inositol phosphate metabolism - Parasedimentitalea marina
KEGG pathway sedi00562
Organism: Parasedimentitalea marina (Prokaryotes > Bacteria > Alphaproteobacteria > Parasedimentitalea)
Projected from a reference pathway through KEGG orthologs, so not all of it need apply to this organism.
Class: Metabolism > Carbohydrate metabolism

## Reactions
  1D-myo-Inositol 3-phosphate => myo-Inositol. 1D-myo-Inositol 3-phosphate + H2O <=> myo-Inositol + Orthophosphate (R01187, EC 3.1.3.25). Catalysed by myo-inositol-1(or 4)-monophosphatase: EBB79_13465, EBB79_14870, EBB79_19630, EBB79_23755.
  Inositol 1-phosphate => myo-Inositol. Inositol 1-phosphate + H2O <=> myo-Inositol + Orthophosphate (R01185, EC 3.1.3.25). Catalysed by myo-inositol-1(or 4)-monophosphatase: EBB79_13465, EBB79_14870, EBB79_19630, EBB79_23755.
  myo-Inositol <=> 2,4,6/3,5-Pentahydroxycyclohexanone. myo-Inositol + NAD+ <=> 2,4,6/3,5-Pentahydroxycyclohexanone + NADH + H+ (R01183, EC 1.1.1.18). Catalysed by myo-inositol 2-dehydrogenase / D-chiro-inositol 1-dehydrogenase: EBB79_11810.
  2,4,6/3,5-Pentahydroxycyclohexanone <=> 3D-3,5/4-Trihydroxycyclohexane-1,2-dione. 2,4,6/3,5-Pentahydroxycyclohexanone <=> 3D-3,5/4-Trihydroxycyclohexane-1,2-dione + H2O (R02782, EC 4.2.1.44). Catalysed by inosose dehydratase: EBB79_05085.
  3D-3,5/4-Trihydroxycyclohexane-1,2-dione => 5-Deoxy-D-glucuronate. 3D-3,5/4-Trihydroxycyclohexane-1,2-dione + H2O <=> 5-Deoxy-D-glucuronate (R08603, EC 3.7.1.22). Catalysed by 3D-(3,5/4)-trihydroxycyclohexane-1,2-dione acylhydrolase (decyclizing): iolD (EBB79_05095).
  5-Deoxy-D-glucuronate <=> 2-Deoxy-5-keto-D-gluconic acid (R08503, EC 5.3.1.30). Catalysed by 5-deoxy-glucuronate isomerase: EBB79_05110.
  2-Deoxy-5-keto-D-gluconic acid => 2-Deoxy-5-keto-D-gluconic acid 6-phosphate. 2-Deoxy-5-keto-D-gluconic acid + ATP <=> 2-Deoxy-5-keto-D-gluconic acid 6-phosphate + ADP (R05661, EC 2.7.1.92). Catalysed by 5-dehydro-2-deoxygluconokinase: iolC (EBB79_05105).
  3-Oxopropanoate => Acetyl-CoA. 3-Oxopropanoate + CoA + NAD+ <=> Acetyl-CoA + CO2 + NADH + H+ (R00705, EC 1.2.1.18, 1.2.1.27). Catalysed by malonate-semialdehyde dehydrogenase (acetylating) / methylmalonate-semialdehyde dehydrogenase: EBB79_15310.
  3-Oxopropanoate => Acetyl-CoA. 3-Oxopropanoate + CoA + NADP+ <=> Acetyl-CoA + CO2 + NADPH + H+ (R00706, EC 1.2.1.18). Catalysed by malonate-semialdehyde dehydrogenase (acetylating) / methylmalonate-semialdehyde dehydrogenase: EBB79_15310.
  Glycerone phosphate => D-Glyceraldehyde 3-phosphate. D-Glyceraldehyde 3-phosphate <=> Glycerone phosphate (R01015, EC 5.3.1.1). Catalysed by triosephosphate isomerase (TIM): EBB79_07020.
  myo-Inositol 4-phosphate => myo-Inositol. myo-Inositol 4-phosphate + H2O <=> myo-Inositol + Orthophosphate (R01186, EC 3.1.3.25). Catalysed by myo-inositol-1(or 4)-monophosphatase: EBB79_13465, EBB79_14870, EBB79_19630, EBB79_23755.
  1D-chiro-Inositol <=> 1-Keto-D-chiro-inositol. 1D-chiro-Inositol + NAD+ <=> 1-Keto-D-chiro-inositol + NADH + H+ (R09951, EC 1.1.1.369). Catalysed by myo-inositol 2-dehydrogenase / D-chiro-inositol 1-dehydrogenase: EBB79_11810.
